# Chromatin organisation > DNA methylation > RNA-directed DNA methylation (RdDM) pathway > RNA polymerase-IV/V auxiliary factor (RDM4)

Organism: Punica granatum
Source: MapMan bin assignment (PLAZA 5.0)

Genes assigned to this bin (1):
- PGR004G1333

Identifier: 12.5.1.6
Parent bin: Chromatin organisation > DNA methylation > RNA-directed DNA methylation (RdDM) pathway
